Metabolic network bigg_iCN900 of Clostridioides difficile (strain 630) (Peptoclostridium difficile): one group of reactions.

- GLP5H (GLP5H): 2-oxoglutarate + L-ornithine => L-glutamate 5-semialdehyde + L-glutamate [cytoplasm]. Genes: CD630_20310
- Putrescine Transaminase (PTRCTA): putrescine + 2-oxoglutarate => 4-aminobutanal + L-glutamate [cytoplasm]
- Serine-glyoxilate aminotransferase (SPT_syn): glycine + 3-hydroxypyruvate <=> glyoxylate + L-serine [cytoplasm]. Genes: CD630_09940
- Serine-pyruvate aminotransferase (SPTc): pyruvate + L-serine => L-alanine + 3-hydroxypyruvate [cytoplasm]. Genes: CD630_09940
- Valine-pyruvate aminotransferase (VPAMTr): L-alanine + 3-methyl-2-oxobutanoate <=> L-valine + pyruvate [cytoplasm]. Genes: CD630_36640
- P52O (P52O): 2-oxoglutarate + pyridoxamine 5'-phosphate => pyridoxal 5'-phosphate + D-glutamate [cytoplasm]
- Pyridoxamine-pyruvic transaminase (PDYXPT_c): pyruvate + pyridoxamine => L-alanine + pyridoxal [cytoplasm]
- D3AIBT (D3AIBT): L-alanine + 2-methyl-3-oxopropanoate <=> (R)-3-amino-2-methylpropanoate + pyruvate [cytoplasm]
- A4PA (A4PA): 4-aminobutanoate + pyruvate => L-alanine + succinate semialdehyde [cytoplasm]. Genes: CD630_25320
- A4GA (A4GA): 4-aminobutanoate + glyoxylate => succinate semialdehyde + glycine [cytoplasm]. Genes: CD630_25320
- Phenylalanine transaminase (PHETA1): 2-oxoglutarate + L-phenylalanine <=> 3-phenylpyruvate + L-glutamate [cytoplasm]. Genes: CD630_28280 or CD630_13390 or CD630_01070 or CD630_22000 or CD630_15490
- Prephenate transaminase (AROAT): prephenate + L-glutamate => 2-oxoglutarate + L-arogenate [cytoplasm]
- Tyrosine transaminase (TYRTA): 2-oxoglutarate + L-tyrosine <=> 3-(4-hydroxyphenyl)pyruvate + L-glutamate [cytoplasm]. Genes: CD630_28280 or CD630_13390 or CD630_01070 or CD630_22000 or CD630_15490
- PYOA (PYOA): oxaloacetate + pyridoxamine => L-aspartate + pyridoxal [cytoplasm]
- Glutamine-fructose-6-phosphate transaminase (GF6PTA): beta-D-fructose 6-phosphate + L-glutamine => alpha-D-glucosamine 6-phosphate + L-glutamate [cytoplasm]. Genes: CD630_33310 or CD630_24200 or CD630_01200
- Phosphoserine transaminase (PSERT): 3-phosphooxypyruvate + L-glutamate => O-phospho-L-serine + 2-oxoglutarate [cytoplasm]. Genes: CD630_09940
- Branched-chain-amino-acid transaminase (ILETA2): 3-methyl-2-oxopentanoate + L-glutamate => L-isoleucine + 2-oxoglutarate [cytoplasm]
- Aspartate transaminase (ASPTA): L-aspartate + 2-oxoglutarate <=> oxaloacetate + L-glutamate [cytoplasm]. Genes: CD630_23820 or CD630_25150 or CD630_28280 or CD630_13390 or CD630_01070
- Leucine transaminase (LEUTA): L-leucine + 2-oxoglutarate => 4-methyl-2-oxopentanoate + L-glutamate [cytoplasm]. Genes: CD630_14470
- 4-aminobutyrate transaminase (ABTA): 2-oxoglutarate + 4-aminobutanoate => succinate semialdehyde + L-glutamate [cytoplasm]. Genes: CD630_21580
- Acetylornithine transaminase (ACOTA): N-acetyl-L-glutamate 5-semialdehyde + L-glutamate <=> 2-oxoglutarate + N(2)-acetyl-L-ornithine [cytoplasm]. Genes: CD630_20310
- 4-amino-4-deoxychorismate synthase (ADCS): chorismate + L-glutamine => 4-amino-4-deoxychorismate + L-glutamate [cytoplasm]. Genes: CD630_14460 and CD630_14450
- 2 aminoethylphosphonate pyruvate transaminase (AEPPYRTA): (2-aminoethyl)phosphonate + pyruvate => L-alanine + phosphonoacetaldehyde [cytoplasm]. Genes: CD630_28490 and CD630_07400
- Alanine glyoxylate aminotransferase irreversible (AGTi): L-alanine + glyoxylate <=> pyruvate + glycine [cytoplasm]. Genes: CD630_25320 or CD630_09940
- D-alanine transaminase (ALATA_D): D-alanine + 2-oxoglutarate => pyruvate + D-glutamate [cytoplasm]. Genes: CD630_18060
- D-alanine transaminase (ALATA_D2): D-alanine + pyridoxal 5'-phosphate <=> pyruvate + pyridoxamine 5'-phosphate [cytoplasm]
- L-alanine transaminase (ALATA_L): L-alanine + 2-oxoglutarate => pyruvate + L-glutamate [cytoplasm]
- Histidinol-phosphate transaminase (HSTPT): 3-(imidazol-4-yl)-2-oxopropyl phosphate + L-glutamate => 2-oxoglutarate + L-histidinol phosphate [cytoplasm]. Genes: CD630_25020 or CD630_22000 or CD630_15490
- 3-Aminopropanoate 2-oxoglutarate aminotransferase (3A2OA): 2-oxoglutarate + beta-alanine <=> 3-oxopropanoate + L-glutamate [cytoplasm]. Genes: CD630_21580
- Valine transaminase (VALTA): L-valine + 2-oxoglutarate => 3-methyl-2-oxobutanoate + L-glutamate [cytoplasm]. Genes: CD630_14470

Group: Transferases: transferring nitrogenous groups (EC 2.6)
